L-proline degradation into L-glutamate in Flavobacterium urocaniciphilum

Class: Amino-acid degradation. Proteins placed by automatic annotation (unreviewed entries).

Sub-pathway: L-glutamate from L-proline
Step 2 of 2: L-glutamate gamma-semialdehyde dehydrogenase (EC 1.2.1.88). Genes: SAMN05444005_102206 (A0A1H9AKG7)
  L-glutamate 5-semialdehyde + NAD(+) + H2O = L-glutamate + NADH + 2 H(+) [RHEA:30235]
